Organism: Marchantia polymorpha
Source: MapMan bin assignment (PLAZA 5.0)

Proton:cation antiporter (3):
Mapoly0058s0105, Mapoly0108s0027, Mapoly0001s0256

Proton:lithium/sodium cation antiporter (2):
Mapoly0206s0002 Mapoly0062s0025

MapMan bin: Solute transport > carrier-mediated transport > CPA superfamily > CPA-1 family
Identifier: 24.2.8.1
Parent bin: Solute transport > carrier-mediated transport > CPA superfamily
Child terms with annotated genes: Solute transport > carrier-mediated transport > CPA superfamily > CPA-1 family > proton:cation antiporter (NHX) (3); Solute transport > carrier-mediated transport > CPA superfamily > CPA-1 family > proton:lithium/sodium cation antiporter (SOS1) (2)
